Gut microbiome atlas model msp_1189: Thiamine metabolism
Organism: unclassified Clostridiales 2 (metagenomic species pangenome msp_1189)
9 reactions.
The model file names no subsystems; reactions are grouped by the subsystem or pathway that their identifiers have in BiGG, VMH, KEGG or MetaCyc, so a group may be only a fragment of its pathway.

1. ATP:4-amino-5-hydroxymethyl-2-methylpyrimidine 5-phosphotransferase, EC 2.7.1.49
   ATP + Toxopyrimidine => ADP + 4-Amino-5-phosphomethyl-2-methylpyrimidine  (cytosol)

2. ATP:4-amino-2-methyl-5-phosphomethylpyrimidine phosphotransferase, EC 2.7.4.7
   ATP + 4-Amino-5-phosphomethyl-2-methylpyrimidine <=> ADP + 4-Amino-2-methyl-5-diphosphomethylpyrimidine  (cytosol)

3. 2-Methyl-4-amino-5-hydroxymethylpyrimidine-diphosphate:4-methyl-5-, EC 2.5.1.3
   H+ + 4-Methyl-5--2-phosphoethyl-thiazole + 4-Amino-2-methyl-5-diphosphomethylpyrimidine <=> PPi + Thiamine phosphate  (cytosol)

4. thiamin phosphatase, extracellular, EC 3.1.3.-, 3.1.3.2
   H2O + Thiamine phosphate => Phosphate + H+ + Thiamin  (cytosol)

5. ATP:thiamin pyrophosphotransferase, EC 2.7.6.2
   ATP + Thiamin => AMP + TPP  (cytosol)

6. Thiamin diphosphate phosphohydrolase, EC 3.6.1.15
   H2O + TPP => Phosphate + H+ + Thiamine phosphate  (cytosol)

7. ATP:4-methyl-5-(2-hydroxyethyl)-thiazole 2-phosphotransferase, EC 2.7.1.50
   ATP + 4-Methyl-5--2-hydroxyethyl-thiazole => ADP + 4-Methyl-5--2-phosphoethyl-thiazole  (cytosol)

8. 1-Deoxy-D-xylulose-5-phosphate pyruvate-lyase (carboxylating), EC 2.2.1.7
   Pyruvate + H+ + Glyceraldehyde3-phosphate => CO2 + 1-deoxy-D-xylulose5-phosphate  (cytosol)

9. L-cysteine:[ThiI] sulfurtransferase, EC 2.8.1.7
   L-Cysteine + C15811 <=> L-Alanine + C15812  (cytosol)